UDP-N-acetyl-alpha-D-glucosamine biosynthesis in Actinomadura harenae

Class: Nucleotide-sugar biosynthesis. Proteins placed by automatic annotation (unreviewed entries).

Sub-pathway: UDP-N-acetyl-alpha-D-glucosamine from N-acetyl-alpha-D-glucosamine 1-phosphate
Step 1 of 1: UDP-N-acetylglucosamine diphosphorylase (EC 2.7.7.23); glucosamine-1-phosphate N-acetyltransferase (EC 2.3.1.157). Genes: glmU (EBO15_27130, A0A3M2LZD0)
  N-acetyl-alpha-D-glucosamine 1-phosphate + UTP + H(+) = UDP-N-acetyl-alpha-D-glucosamine + diphosphate [RHEA:13509]
  alpha-D-glucosamine 1-phosphate + acetyl-CoA = N-acetyl-alpha-D-glucosamine 1-phosphate + CoA + H(+) [RHEA:13725]
